Glycine biosynthesis in Caballeronia arvi

Class: Amino-acid biosynthesis. Proteins placed by automatic annotation (unreviewed entries).

Sub-pathway: glycine from L-serine
Step 1 of 1: glycine hydroxymethyltransferase (EC 2.1.2.1). Genes: glyA (AWB74_00967, A0A158FYC6), glyA (AWB74_02503, A0A158IEC3), glyA (AWB74_03817, A0A158JG41), glyA (AWB74_05772, A0A158KHU4)
  (6R)-5,10-methylene-5,6,7,8-tetrahydrofolate + glycine + H2O = (6S)-5,6,7,8-tetrahydrofolate + L-serine [RHEA:15481]
